Organism: Acinetobacter courvalinii. Proteins placed by automatic annotation (unreviewed entries).

Sub-pathway: 7,8-dihydroneopterin triphosphate from GTP
Step 1 of 1: GTP cyclohydrolase I (EC 3.5.4.16). Genes: folE (F888_03111, N9NXG5)
  GTP + H2O = 7,8-dihydroneopterin 3'-triphosphate + formate + H(+) [RHEA:17473]

Pathway: 7,8-dihydroneopterin triphosphate biosynthesis (cofactor biosynthesis) in Acinetobacter courvalinii.
